stearate biosynthesis II (bacteria and plants) in Hypericibacter adhaerens
Subsystem of Hypericibacter-adhaerens (paromita98/RECONSTRUCTION-OF-GENOME-SCALE-METABOLIC-MODEL), a genome-scale metabolic model of Hypericibacter adhaerens. It holds 96 reactions and 18 genes.

1. Butanoate:CoA ligase (AMP-forming), EC 6.2.1.3
   ATP + CoA + Butyrate -> PPi + H+ + AMP + Butyryl-CoA  (cytosol)
   Genes: NZ_CP042582_1_3287269_3285674
   KEGG R01176; MetaNetX MNXR106852

2. Palmitate:CoA ligase (AMP-forming), EC 6.2.1.3
   ATP + CoA + Palmitate -> PPi + H+ + AMP + Palmitoyl-CoA  (cytosol)
   Genes: NZ_CP042582_1_3287269_3285674
   KEGG R01280; MetaNetX MNXR99153

3. FACOAL140(ISO), EC 6.2.1.3
   ATP + CoA + fa1 -> PPi + AMP + fa1coa  (cytosol)
   Genes: NZ_CP042582_1_3287269_3285674

4. FACOAL150(anteiso), EC 6.2.1.3
   ATP + CoA + fa4 -> PPi + AMP + fa4coa  (cytosol)
   Genes: NZ_CP042582_1_3287269_3285674

5. FACOAL150(ISO), EC 6.2.1.3
   ATP + CoA + fa3 -> PPi + AMP + fa3coa  (cytosol)
   Genes: NZ_CP042582_1_3287269_3285674

6. FACOAL160(ISO), EC 6.2.1.3
   ATP + CoA + fa6 -> PPi + AMP + fa6coa  (cytosol)
   Genes: NZ_CP042582_1_3287269_3285674

7. FACOAL170(anteiso), EC 6.2.1.3
   ATP + CoA + fa12 -> PPi + AMP + fa12coa  (cytosol)
   Genes: NZ_CP042582_1_3287269_3285674

8. FACOAL170(ISO), EC 6.2.1.3
   ATP + CoA + fa11 -> PPi + AMP + fa11coa  (cytosol)
   Genes: NZ_CP042582_1_3287269_3285674

9. Dodecanoyl-[acyl-carrier protein]:malonyl-CoA C-acyltransferase(decarboxylating, oxoacyl- and enoyl-reducing), EC 2.3.1.86
   H+ + NADH + (2E)-Dodecenoyl-[acp] -> NAD + Dodecanoyl-ACP  (cytosol)
   Genes: NZ_CP042582_1_1697096_1695576 or NZ_CP042582_1_1995473_1993839 or NZ_CP042582_1_2421667_2423262 or NZ_CP042582_1_289610_288066 or NZ_CP042582_1_3287269_3285674 or NZ_CP042582_1_4193535_4194311 or NZ_CP042582_1_4995552_4996958 or NZ_CP042582_1_5306979_5308640 or NZ_CP042582_1_5761636_5760167 or NZ_CP042582_1_972884_972138
   KEGG R04724; MetaNetX MNXR109080

10. dodecanoyl-[acyl-carrier-protein]:malonyl-[acyl-carrier-protein] C-acyltransferase (decarboxylating), EC 2.3.1.179, 2.3.1.41
   H+ + Dodecanoyl-ACP + Malonyl-acyl-carrierprotein- -> CO2 + 3-oxotetradecanoyl-acp + ACP  (cytosol)
   Genes: NZ_CP042582_1_1431683_1432903 or NZ_CP042582_1_1697096_1695576 or NZ_CP042582_1_1912741_1911539 or NZ_CP042582_1_1995473_1993839 or NZ_CP042582_1_2421667_2423262 or NZ_CP042582_1_289610_288066 or NZ_CP042582_1_3019365_3018400 or NZ_CP042582_1_3287269_3285674 or NZ_CP042582_1_3325721_3324504 or NZ_CP042582_1_3498466_3497210 or NZ_CP042582_1_4995552_4996958 or NZ_CP042582_1_5306979_5308640 or NZ_CP042582_1_5761636_5760167
   KEGG R04726; MetaNetX MNXR109082

11. (3R)-3-Hydroxytetradecanoyl-[acyl-carrier-protein]:NADP+ oxidoreductase, EC 2.3.1.86
   NADP + HMA <-> H+ + NADPH + 3-oxotetradecanoyl-acp  (cytosol)
   Genes: NZ_CP042582_1_1697096_1695576 or NZ_CP042582_1_1995473_1993839 or NZ_CP042582_1_2421667_2423262 or NZ_CP042582_1_289610_288066 or NZ_CP042582_1_3287269_3285674 or NZ_CP042582_1_3499693_3498959 or NZ_CP042582_1_4995552_4996958 or NZ_CP042582_1_5306979_5308640 or NZ_CP042582_1_5761636_5760167
   KEGG R04566; MetaNetX MNXR94944

12. Dodecanoyl-[acyl-carrier-protein] hydrolase, EC 3.1.2.21
   H2O + Dodecanoyl-ACP -> H+ + ACP + ddca  (cytosol)
   Genes: NZ_CP042582_1_1708178_1706007 or NZ_CP042582_1_757446_759527
   KEGG R04014; MetaNetX MNXR108591

13. acyl-coenzyme A ligase, EC 6.2.1.3
   ATP + CoA + ddca -> PPi + H+ + AMP + Lauroyl-CoA  (cytosol)
   Genes: NZ_CP042582_1_3287269_3285674
   MetaNetX MNXR120051

14. (3R)-3-Hydroxybutanoyl-[acyl-carrier-protein] hydro-lyase, EC 4.2.1.59, 4.2.1.58, 4.2.1.60, 4.2.1.61
   (R)-3-Hydroxybutanoyl-[acyl-carrier protein] -> H2O + But-2-enoyl-[acyl-carrier protein]  (cytosol)
   KEGG R04428; MetaNetX MNXR94886

15. Butyryl-[acyl-carrier protein]:malonyl-CoA C-acyltransferase(decarboxylating, oxoacyl- and enoyl-reducing), EC 2.3.1.86
   H+ + NADH + But-2-enoyl-[acyl-carrier protein] -> NAD + Butyryl-ACP  (cytosol)
   Genes: NZ_CP042582_1_1697096_1695576 or NZ_CP042582_1_1995473_1993839 or NZ_CP042582_1_2421667_2423262 or NZ_CP042582_1_289610_288066 or NZ_CP042582_1_3287269_3285674 or NZ_CP042582_1_4193535_4194311 or NZ_CP042582_1_4995552_4996958 or NZ_CP042582_1_5306979_5308640 or NZ_CP042582_1_5761636_5760167 or NZ_CP042582_1_972884_972138
   KEGG R04429; MetaNetX MNXR108883

16. butyryl-[acyl-carrier protein]:malonyl-[acyl-carrier-protein] C-acyltransferase (decarboxylating), EC 2.3.1.179, 2.3.1.41
   H+ + Butyryl-ACP + Malonyl-acyl-carrierprotein- -> CO2 + 3-Oxohexanoyl-[acp] + ACP  (cytosol)
   Genes: NZ_CP042582_1_1431683_1432903 or NZ_CP042582_1_1697096_1695576 or NZ_CP042582_1_1912741_1911539 or NZ_CP042582_1_1995473_1993839 or NZ_CP042582_1_2421667_2423262 or NZ_CP042582_1_289610_288066 or NZ_CP042582_1_3019365_3018400 or NZ_CP042582_1_3287269_3285674 or NZ_CP042582_1_3325721_3324504 or NZ_CP042582_1_3498466_3497210 or NZ_CP042582_1_4995552_4996958 or NZ_CP042582_1_5306979_5308640 or NZ_CP042582_1_5761636_5760167
   KEGG R04952; MetaNetX MNXR109245

17. (3R)-3-Hydroxyhexanoyl-[acyl-carrier-protein]:NADP+ oxidoreductase, EC 2.3.1.86
   NADP + D-3-Hydroxyhexanoyl-[acp] <-> H+ + NADPH + 3-Oxohexanoyl-[acp]  (cytosol)
   Genes: NZ_CP042582_1_1697096_1695576 or NZ_CP042582_1_1995473_1993839 or NZ_CP042582_1_2421667_2423262 or NZ_CP042582_1_289610_288066 or NZ_CP042582_1_3287269_3285674 or NZ_CP042582_1_3499693_3498959 or NZ_CP042582_1_4995552_4996958 or NZ_CP042582_1_5306979_5308640 or NZ_CP042582_1_5761636_5760167
   KEGG R04953; MetaNetX MNXR94952

18. 3-hydroxyacyl-[acyl-carrier-protein] dehydratase (n-C4:0), EC 4.2.1.59, 4.2.1.58, 4.2.1.60, 4.2.1.61
   (R)-3-Hydroxyacyl-[acyl-carrier protein] <-> H2O + But-2-enoyl-[acyl-carrier protein]  (cytosol)

19. (3R)-3-Hydroxybutanoyl-[acyl-carrier-protein] hydro-lyase, EC 2.3.1.86
   D-3-Hydroxyhexanoyl-[acp] <-> H2O + (2E)-Hexenoyl-[acp]  (cytosol)
   Genes: NZ_CP042582_1_1697096_1695576 or NZ_CP042582_1_1995473_1993839 or NZ_CP042582_1_2421667_2423262 or NZ_CP042582_1_289610_288066 or NZ_CP042582_1_3287269_3285674 or NZ_CP042582_1_4995552_4996958 or NZ_CP042582_1_5306979_5308640 or NZ_CP042582_1_5761636_5760167
   KEGG R04954; MetaNetX MNXR94887

20. Hexanoyl-[acyl-carrier protein]:malonyl-CoA C-acyltransferase(decarboxylating, oxoacyl- and enoyl-reducing), EC 2.3.1.86
   H+ + NADH + (2E)-Hexenoyl-[acp] -> NAD + Hexanoyl-ACP  (cytosol)
   Genes: NZ_CP042582_1_1697096_1695576 or NZ_CP042582_1_1995473_1993839 or NZ_CP042582_1_2421667_2423262 or NZ_CP042582_1_289610_288066 or NZ_CP042582_1_3287269_3285674 or NZ_CP042582_1_4193535_4194311 or NZ_CP042582_1_4995552_4996958 or NZ_CP042582_1_5306979_5308640 or NZ_CP042582_1_5761636_5760167 or NZ_CP042582_1_972884_972138
   KEGG R04955; MetaNetX MNXR109246

21. hexanoyl-[acyl-carrier protein]:malonyl-[acyl-carrier-protein] C-acyltransferase (decarboxylating), EC 2.3.1.179, 2.3.1.41
   H+ + Hexanoyl-ACP + Malonyl-acyl-carrierprotein- -> CO2 + 3-oxooctanoyl-acp + ACP  (cytosol)
   Genes: NZ_CP042582_1_1431683_1432903 or NZ_CP042582_1_1697096_1695576 or NZ_CP042582_1_1912741_1911539 or NZ_CP042582_1_1995473_1993839 or NZ_CP042582_1_2421667_2423262 or NZ_CP042582_1_289610_288066 or NZ_CP042582_1_3019365_3018400 or NZ_CP042582_1_3287269_3285674 or NZ_CP042582_1_3325721_3324504 or NZ_CP042582_1_3498466_3497210 or NZ_CP042582_1_4995552_4996958 or NZ_CP042582_1_5306979_5308640 or NZ_CP042582_1_5761636_5760167
   KEGG R04957; MetaNetX MNXR109248

22. (3R)-3-Hydroxyoctanoyl-[acyl-carrier-protein]:NADP+ oxidoreductase, EC 2.3.1.86
   NADP + (R)-3-Hydroxyoctanoyl-[acyl-carrier protein] <-> H+ + NADPH + 3-oxooctanoyl-acp  (cytosol)
   Genes: NZ_CP042582_1_1697096_1695576 or NZ_CP042582_1_1995473_1993839 or NZ_CP042582_1_2421667_2423262 or NZ_CP042582_1_289610_288066 or NZ_CP042582_1_3287269_3285674 or NZ_CP042582_1_3499693_3498959 or NZ_CP042582_1_4995552_4996958 or NZ_CP042582_1_5306979_5308640 or NZ_CP042582_1_5761636_5760167
   KEGG R04536; MetaNetX MNXR94953

23. (3R)-3-Hydroxypalmitoyl-[acyl-carrier-protein] hydro-lyase, EC 2.3.1.86
   R-3-hydroxypalmitoyl-acyl-carrierprotein- <-> H2O + (2E)-Hexadecenoyl-[acp]  (cytosol)
   Genes: NZ_CP042582_1_1697096_1695576 or NZ_CP042582_1_1995473_1993839 or NZ_CP042582_1_2421667_2423262 or NZ_CP042582_1_289610_288066 or NZ_CP042582_1_3287269_3285674 or NZ_CP042582_1_4995552_4996958 or NZ_CP042582_1_5306979_5308640 or NZ_CP042582_1_5761636_5760167
   KEGG R04544; MetaNetX MNXR94881

24. Hexadecanoyl-[acyl-carrier protein]:malonyl-CoA C-acyltransferase(decarboxylating, oxoacyl- and enoyl-reducing), EC 2.3.1.86
   H+ + NADH + (2E)-Hexadecenoyl-[acp] -> NAD + hexadecanoyl-acp  (cytosol)
   Genes: NZ_CP042582_1_1697096_1695576 or NZ_CP042582_1_1995473_1993839 or NZ_CP042582_1_2421667_2423262 or NZ_CP042582_1_289610_288066 or NZ_CP042582_1_3287269_3285674 or NZ_CP042582_1_4193535_4194311 or NZ_CP042582_1_4995552_4996958 or NZ_CP042582_1_5306979_5308640 or NZ_CP042582_1_5761636_5760167 or NZ_CP042582_1_972884_972138
   KEGG R04969; MetaNetX MNXR109258

25. trans hexadecenoyl-[acp] reductase, EC 1.3.1.9
   H+ + NADH + (2E)-Hexadecenoyl-[acp] -> NAD + Palmitoyl-ACP  (cytosol)
   Genes: NZ_CP042582_1_4193535_4194311 or NZ_CP042582_1_972884_972138

26. 3-oxoacyl-[acyl-carrier-protein] synthase (n-C18:0), EC 2.3.1.179, 2.3.1.41
   H+ + Malonyl-acyl-carrierprotein- + Palmitoyl-ACP -> CO2 + ACP + 3-Oxooctadecanoyl-[acyl-carrier protein]  (cytosol)
   Genes: NZ_CP042582_1_1431683_1432903 or NZ_CP042582_1_1912741_1911539 or NZ_CP042582_1_3325721_3324504 or NZ_CP042582_1_3498466_3497210

27. 3-oxoacyl-[acyl-carrier-protein] reductase (n-C18:0), EC 1.1.1.100
   H+ + NADPH + 3-Oxooctadecanoyl-[acyl-carrier protein] <-> NADP + R-3-Hydroxyoctadecanoyl-acyl-carrierprotein-  (cytosol)
   Genes: NZ_CP042582_1_3499693_3498959

28. 3-hydroxyacyl-[acyl-carrier-protein] dehydratase (n-C18:0), EC 4.2.1.59, 4.2.1.58, 4.2.1.60, 4.2.1.61
   R-3-Hydroxyoctadecanoyl-acyl-carrierprotein- -> H2O + trans-octadec-2-enoyl-[acyl-carrier protein]  (cytosol)
   KEGG R07764; MetaNetX MNXR94883

29. (3R)-3-Hydroxybutanoyl-[acyl-carrier-protein] hydro-lyase, EC 2.3.1.86
   (R)-3-Hydroxyoctanoyl-[acyl-carrier protein] -> H2O + (2E)-Octenoyl-[acp]  (cytosol)
   Genes: NZ_CP042582_1_1697096_1695576 or NZ_CP042582_1_1995473_1993839 or NZ_CP042582_1_2421667_2423262 or NZ_CP042582_1_289610_288066 or NZ_CP042582_1_3287269_3285674 or NZ_CP042582_1_4995552_4996958 or NZ_CP042582_1_5306979_5308640 or NZ_CP042582_1_5761636_5760167
   KEGG R04537; MetaNetX MNXR94888

30. Octanoyl-[acyl-carrier protein]:malonyl-CoA C-acyltransferase(decarboxylating, oxoacyl- and enoyl-reducing), EC 2.3.1.86
   H+ + NADH + (2E)-Octenoyl-[acp] -> NAD + Octanoyl-ACP  (cytosol)
   Genes: NZ_CP042582_1_1697096_1695576 or NZ_CP042582_1_1995473_1993839 or NZ_CP042582_1_2421667_2423262 or NZ_CP042582_1_289610_288066 or NZ_CP042582_1_3287269_3285674 or NZ_CP042582_1_4193535_4194311 or NZ_CP042582_1_4995552_4996958 or NZ_CP042582_1_5306979_5308640 or NZ_CP042582_1_5761636_5760167 or NZ_CP042582_1_972884_972138
   KEGG R04958; MetaNetX MNXR109249

31. Octanoyl-[acyl-carrier protein]:malonyl-[acyl-carrier-protein] C-acyltransferase (decarboxylating), EC 2.3.1.179, 2.3.1.41
   H+ + Octanoyl-ACP + Malonyl-acyl-carrierprotein- -> CO2 + 3-oxodecanoyl-acp + ACP  (cytosol)
   Genes: NZ_CP042582_1_1431683_1432903 or NZ_CP042582_1_1697096_1695576 or NZ_CP042582_1_1912741_1911539 or NZ_CP042582_1_1995473_1993839 or NZ_CP042582_1_2421667_2423262 or NZ_CP042582_1_289610_288066 or NZ_CP042582_1_3019365_3018400 or NZ_CP042582_1_3287269_3285674 or NZ_CP042582_1_3325721_3324504 or NZ_CP042582_1_3498466_3497210 or NZ_CP042582_1_4995552_4996958 or NZ_CP042582_1_5306979_5308640 or NZ_CP042582_1_5761636_5760167
   KEGG R04960; MetaNetX MNXR109251

32. (3R)-3-Hydroxydecanoyl-[acyl-carrier-protein]:NADP+ oxidoreductase, EC 2.3.1.86
   H+ + NADPH + 3-oxodecanoyl-acp -> NADP + (R)-3-Hydroxydecanoyl-[acyl-carrier protein]  (cytosol)
   Genes: NZ_CP042582_1_1697096_1695576 or NZ_CP042582_1_1995473_1993839 or NZ_CP042582_1_2421667_2423262 or NZ_CP042582_1_289610_288066 or NZ_CP042582_1_3287269_3285674 or NZ_CP042582_1_3499693_3498959 or NZ_CP042582_1_4995552_4996958 or NZ_CP042582_1_5306979_5308640 or NZ_CP042582_1_5761636_5760167
   KEGG R04534; MetaNetX MNXR94941

33. (3R)-3-Hydroxybutanoyl-[acyl-carrier-protein] hydro-lyase, EC 2.3.1.86
   (R)-3-Hydroxydecanoyl-[acyl-carrier protein] <-> H2O + (2E)-Decenoyl-[acp]  (cytosol)
   Genes: NZ_CP042582_1_1697096_1695576 or NZ_CP042582_1_1995473_1993839 or NZ_CP042582_1_2421667_2423262 or NZ_CP042582_1_289610_288066 or NZ_CP042582_1_3287269_3285674 or NZ_CP042582_1_4995552_4996958 or NZ_CP042582_1_5306979_5308640 or NZ_CP042582_1_5761636_5760167
   KEGG R04535; MetaNetX MNXR94876

34. Decanoyl-[acyl-carrier protein]:malonyl-CoA C-acyltransferase(decarboxylating, oxoacyl- and enoyl-reducing), EC 2.3.1.86
   H+ + NADH + (2E)-Decenoyl-[acp] -> NAD + Decanoyl-ACP  (cytosol)
   Genes: NZ_CP042582_1_1697096_1695576 or NZ_CP042582_1_1995473_1993839 or NZ_CP042582_1_2421667_2423262 or NZ_CP042582_1_289610_288066 or NZ_CP042582_1_3287269_3285674 or NZ_CP042582_1_4193535_4194311 or NZ_CP042582_1_4995552_4996958 or NZ_CP042582_1_5306979_5308640 or NZ_CP042582_1_5761636_5760167 or NZ_CP042582_1_972884_972138
   KEGG R04961; MetaNetX MNXR109252

35. Decanoyl-[acyl-carrier protein]:malonyl-[acyl-carrier-protein] C-acyltransferase (decarboxylating), EC 2.3.1.179, 2.3.1.41
   H+ + Decanoyl-ACP + Malonyl-acyl-carrierprotein- -> CO2 + 3-oxododecanoyl-acp + ACP  (cytosol)
   Genes: NZ_CP042582_1_1431683_1432903 or NZ_CP042582_1_1697096_1695576 or NZ_CP042582_1_1912741_1911539 or NZ_CP042582_1_1995473_1993839 or NZ_CP042582_1_2421667_2423262 or NZ_CP042582_1_289610_288066 or NZ_CP042582_1_3019365_3018400 or NZ_CP042582_1_3287269_3285674 or NZ_CP042582_1_3325721_3324504 or NZ_CP042582_1_3498466_3497210 or NZ_CP042582_1_4995552_4996958 or NZ_CP042582_1_5306979_5308640 or NZ_CP042582_1_5761636_5760167
   KEGG R04963; MetaNetX MNXR109254

36. (3R)-3-Hydroxydodecanoyl-[acyl-carrier-protein]:NADP+ oxidoreductase, EC 2.3.1.86
   NADP + D-3-Hydroxydodecanoyl-[acp] <-> H+ + NADPH + 3-oxododecanoyl-acp  (cytosol)
   Genes: NZ_CP042582_1_1697096_1695576 or NZ_CP042582_1_1995473_1993839 or NZ_CP042582_1_2421667_2423262 or NZ_CP042582_1_289610_288066 or NZ_CP042582_1_3287269_3285674 or NZ_CP042582_1_3499693_3498959 or NZ_CP042582_1_4995552_4996958 or NZ_CP042582_1_5306979_5308640 or NZ_CP042582_1_5761636_5760167
   KEGG R04964; MetaNetX MNXR94942

37. fatty-acyl-ACP hydrolase, EC 3.1.2.14
   H2O + Decanoyl-ACP -> H+ + ACP + Decanoate  (cytosol)
   KEGG R08158; MetaNetX MNXR111735

38. fatty-acid--CoA ligase (decanoate), peroxisomal, EC 6.2.1.3
   ATP + CoA + Decanoate -> PPi + H+ + AMP + Decanoyl-CoA  (cytosol)
   Genes: NZ_CP042582_1_3287269_3285674
   MetaNetX MNXR118203

39. fatty-acyl-ACP hydrolase, EC 3.1.2.14
   H2O + Octanoyl-ACP -> H+ + ACP + octanoate  (cytosol)
   KEGG R08157; MetaNetX MNXR111734

40. octanoyl-CoA ligase, EC 6.2.1.3
   ATP + CoA + octanoate -> PPi + H+ + AMP + Octanoyl-CoA  (cytosol)
   Genes: NZ_CP042582_1_3287269_3285674
   MetaNetX MNXR99205

41. (3R)-3-Hydroxypalmitoyl-[acyl-carrier-protein] hydro-lyase, EC 2.3.1.86
   HMA <-> H2O + (2E)-Tetradecenoyl-[acp]  (cytosol)
   Genes: NZ_CP042582_1_1697096_1695576 or NZ_CP042582_1_1995473_1993839 or NZ_CP042582_1_2421667_2423262 or NZ_CP042582_1_289610_288066 or NZ_CP042582_1_3287269_3285674 or NZ_CP042582_1_4995552_4996958 or NZ_CP042582_1_5306979_5308640 or NZ_CP042582_1_5761636_5760167
   KEGG R04568; MetaNetX MNXR94879

42. Tetradecanoyl-[acyl-carrier protein]:malonyl-CoA C-acyltransferase(decarboxylating, oxoacyl- and enoyl-reducing), EC 2.3.1.86
   H+ + NADH + (2E)-Tetradecenoyl-[acp] -> NAD + Myristoyl-ACP  (cytosol)
   Genes: NZ_CP042582_1_1697096_1695576 or NZ_CP042582_1_1995473_1993839 or NZ_CP042582_1_2421667_2423262 or NZ_CP042582_1_289610_288066 or NZ_CP042582_1_3287269_3285674 or NZ_CP042582_1_4193535_4194311 or NZ_CP042582_1_4995552_4996958 or NZ_CP042582_1_5306979_5308640 or NZ_CP042582_1_5761636_5760167 or NZ_CP042582_1_972884_972138
   KEGG R04966; MetaNetX MNXR109255

43. Tetradecanoyl-[acyl-carrier protein]:malonyl-[acyl-carrier-protein] C-acyltransferase (decarboxylating), EC 2.3.1.179, 2.3.1.41
   H+ + Myristoyl-ACP + Malonyl-acyl-carrierprotein- -> CO2 + 3-oxohexadecanoyl-acp + ACP  (cytosol)
   Genes: NZ_CP042582_1_1431683_1432903 or NZ_CP042582_1_1697096_1695576 or NZ_CP042582_1_1912741_1911539 or NZ_CP042582_1_1995473_1993839 or NZ_CP042582_1_2421667_2423262 or NZ_CP042582_1_289610_288066 or NZ_CP042582_1_3019365_3018400 or NZ_CP042582_1_3287269_3285674 or NZ_CP042582_1_3325721_3324504 or NZ_CP042582_1_3498466_3497210 or NZ_CP042582_1_4995552_4996958 or NZ_CP042582_1_5306979_5308640 or NZ_CP042582_1_5761636_5760167
   KEGG R04968; MetaNetX MNXR109257

44. (3R)-3-Hydroxypalmitoyl-[acyl-carrier-protein]:NADP+ oxidoreductase, EC 2.3.1.86
   NADP + R-3-hydroxypalmitoyl-acyl-carrierprotein- <-> H+ + NADPH + 3-oxohexadecanoyl-acp  (cytosol)
   Genes: NZ_CP042582_1_1697096_1695576 or NZ_CP042582_1_1995473_1993839 or NZ_CP042582_1_2421667_2423262 or NZ_CP042582_1_289610_288066 or NZ_CP042582_1_3287269_3285674 or NZ_CP042582_1_3499693_3498959 or NZ_CP042582_1_4995552_4996958 or NZ_CP042582_1_5306979_5308640 or NZ_CP042582_1_5761636_5760167
   KEGG R04543; MetaNetX MNXR94946

45. fatty-acyl-ACP hydrolase, EC 3.1.2.14
   H2O + Myristoyl-ACP -> H+ + ACP + Myristic acid  (cytosol)
   KEGG R08159; MetaNetX MNXR111736

46. acyl-coenzyme A ligase, EC 6.2.1.3
   ATP + CoA + Myristic acid -> PPi + H+ + AMP + Myristoyl-CoA  (cytosol)
   Genes: NZ_CP042582_1_3287269_3285674

47. (3R)-3-Hydroxybutanoyl-[acyl-carrier protein]:NADP+ oxidoreductase, EC 2.3.1.86
   NADP + (R)-3-Hydroxybutanoyl-[acyl-carrier protein] <-> H+ + NADPH + Acetoacetyl-ACP  (cytosol)
   Genes: NZ_CP042582_1_1697096_1695576 or NZ_CP042582_1_1995473_1993839 or NZ_CP042582_1_2421667_2423262 or NZ_CP042582_1_289610_288066 or NZ_CP042582_1_3287269_3285674 or NZ_CP042582_1_3499693_3498959 or NZ_CP042582_1_4995552_4996958 or NZ_CP042582_1_5306979_5308640 or NZ_CP042582_1_5761636_5760167
   KEGG R04533; MetaNetX MNXR94951

48. acyl-[acyl-carrier-protein]:NAD+ oxidoreductase, EC 1.3.1.9
   H+ + NADH + trans-2,3-Dehydroacyl-[acyl-carrier protein] -> NAD + Acyl-[acyl-carrier protein]  (cytosol)
   Genes: NZ_CP042582_1_4193535_4194311 or NZ_CP042582_1_972884_972138
   KEGG R01403; MetaNetX MNXR106970

49. (3R)-3-Hydroxypalmitoyl-[acyl-carrier protein] hydro-lyase, EC 4.2.1.59, 4.2.1.58, 4.2.1.60, 4.2.1.61
   R-3-hydroxypalmitoyl-acyl-carrierprotein- <-> H2O + 2-Hexadecenoyl-[acyl-carrier protein]  (cytosol)

50. rxn07579, EC 1.3.1.9
   H+ + NADH + (2E)-Octadecenoyl-[acp] -> NAD + Stearoyl-[acyl-carrier protein]  (cytosol)
   Genes: NZ_CP042582_1_4193535_4194311 or NZ_CP042582_1_972884_972138
   KEGG R07765; MetaNetX MNXR111353

51. RXN-9548, EC 3.1.2.14
   H2O + Stearoyl-[acyl-carrier protein] -> H+ + ACP + ocdca  (cytosol)

52. acyl-coenzyme A ligase, EC 6.2.1.3
   ATP + CoA + ocdca -> PPi + H+ + AMP + strcoa  (cytosol)
   Genes: NZ_CP042582_1_3287269_3285674
   MetaNetX MNXR99164

53. 3-oxoacyl-[acyl-carrier-protein] synthase (n-C12:1), EC 2.3.1.179, 2.3.1.41
   H+ + Malonyl-acyl-carrierprotein- + cis-dec-3-enoyl-[acyl-carrier protein] -> CO2 + ACP + 3-oxo-cis-dodec-5-enoyl-[acyl-carrier protein]  (cytosol)
   Genes: NZ_CP042582_1_1431683_1432903 or NZ_CP042582_1_1912741_1911539 or NZ_CP042582_1_3325721_3324504 or NZ_CP042582_1_3498466_3497210

54. 3-oxoacyl-[acyl-carrier-protein] reductase (n-C12:1), EC 1.1.1.100
   H+ + NADPH + 3-oxo-cis-dodec-5-enoyl-[acyl-carrier protein] <-> NADP + (R)-3-hydroxy-cis-dodec-5-enoyl-[acyl-carrier protein]  (cytosol)
   Genes: NZ_CP042582_1_3499693_3498959

55. 3-hydroxyacyl-[acyl-carrier-protein] dehydratase (n-C12:1), EC 4.2.1.59, 4.2.1.58, 4.2.1.60, 4.2.1.61
   (R)-3-hydroxy-cis-dodec-5-enoyl-[acyl-carrier protein] -> H2O + trans-3-cis-5-dodecenoyl-[acyl-carrier protein]  (cytosol)

56. enoyl-[acyl-carrier-protein] reductase (NADH) (n-C12:1), EC 1.3.1.9
   H+ + NADH + trans-3-cis-5-dodecenoyl-[acyl-carrier protein] <-> NAD + cis-dodec-5-enoyl-[acyl-carrier protein]  (cytosol)
   Genes: NZ_CP042582_1_4193535_4194311 or NZ_CP042582_1_972884_972138

57. 3-oxoacyl-[acyl-carrier-protein] synthase (n-C14:1), EC 2.3.1.179, 2.3.1.41
   H+ + Malonyl-acyl-carrierprotein- + cis-dodec-5-enoyl-[acyl-carrier protein] -> CO2 + ACP + 3-oxo-cis-myristol-7-eoyl-[acyl-carrier protein]  (cytosol)
   Genes: NZ_CP042582_1_1431683_1432903 or NZ_CP042582_1_1912741_1911539 or NZ_CP042582_1_3325721_3324504 or NZ_CP042582_1_3498466_3497210

58. 3-oxoacyl-[acyl-carrier-protein] reductase (n-C14:1), EC 1.1.1.100
   H+ + NADPH + 3-oxo-cis-myristol-7-eoyl-[acyl-carrier protein] <-> NADP + (R)-3-hydroxy-cis-myristol-7-eoyl-[acyl-carrier protein]  (cytosol)
   Genes: NZ_CP042582_1_3499693_3498959

59. 3-hydroxyacyl-[acyl-carrier-protein] dehydratase (n-C14:1), EC 4.2.1.59, 4.2.1.58, 4.2.1.60, 4.2.1.61
   (R)-3-hydroxy-cis-myristol-7-eoyl-[acyl-carrier protein] -> H2O + trans-3-cis-7-myristoleoyl-[acyl-carrier protein]  (cytosol)

60. enoyl-[acyl-carrier-protein] reductase (NADH) (n-C14:1), EC 1.3.1.9
   H+ + NADH + trans-3-cis-7-myristoleoyl-[acyl-carrier protein] <-> NAD + Tetradecenoyl-ACP  (cytosol)
   Genes: NZ_CP042582_1_4193535_4194311 or NZ_CP042582_1_972884_972138

61. 3-oxoacyl-[acyl-carrier-protein] synthase (n-C16:1), EC 2.3.1.179, 2.3.1.41
   H+ + Malonyl-acyl-carrierprotein- + Tetradecenoyl-ACP -> CO2 + ACP + 3-oxo-cis-palm-9-eoyl-[acyl-carrier protein]  (cytosol)
   Genes: NZ_CP042582_1_1431683_1432903 or NZ_CP042582_1_1912741_1911539 or NZ_CP042582_1_3325721_3324504 or NZ_CP042582_1_3498466_3497210

62. 3-oxoacyl-[acyl-carrier-protein] reductase (n-C16:1), EC 1.1.1.100
   H+ + NADPH + 3-oxo-cis-palm-9-eoyl-[acyl-carrier protein] <-> NADP + (R)-3-hydroxy-cis-palm-9-eoyl-[acyl-carrier protein]  (cytosol)
   Genes: NZ_CP042582_1_3499693_3498959

63. 3-hydroxyacyl-[acyl-carrier-protein] dehydratase (n-C16:1), EC 4.2.1.59, 4.2.1.58, 4.2.1.60, 4.2.1.61
   (R)-3-hydroxy-cis-palm-9-eoyl-[acyl-carrier protein] -> H2O + trans-3-cis-9-palmitoleoyl-[acyl-carrier protein]  (cytosol)

64. enoyl-[acyl-carrier-protein] reductase (NADH) (n-C16:1), EC 1.3.1.9
   H+ + NADH + trans-3-cis-9-palmitoleoyl-[acyl-carrier protein] <-> NAD + Hexadecenoyl-ACP  (cytosol)
   Genes: NZ_CP042582_1_4193535_4194311 or NZ_CP042582_1_972884_972138

65. 3-oxoacyl-[acyl-carrier-protein] synthase (n-C18:1), EC 2.3.1.179, 2.3.1.41
   H+ + Malonyl-acyl-carrierprotein- + Hexadecenoyl-ACP -> CO2 + ACP + 3-oxo-cis-vacc-11-enoyl-[acyl-carrier protein]  (cytosol)
   Genes: NZ_CP042582_1_1431683_1432903 or NZ_CP042582_1_1912741_1911539 or NZ_CP042582_1_3325721_3324504 or NZ_CP042582_1_3498466_3497210

66. 3-oxoacyl-[acyl-carrier-protein] reductase (n-C18:1), EC 1.1.1.100
   H+ + NADPH + 3-oxo-cis-vacc-11-enoyl-[acyl-carrier protein] <-> NADP + (R)-3-hydroxy-cis-vacc-11-enoyl-[acyl-carrier protein]  (cytosol)
   Genes: NZ_CP042582_1_3499693_3498959

67. 3-hydroxyacyl-[acyl-carrier-protein] dehydratase (n-C18:1), EC 4.2.1.59, 4.2.1.58, 4.2.1.60, 4.2.1.61
   (R)-3-hydroxy-cis-vacc-11-enoyl-[acyl-carrier protein] -> H2O + trans-3-cis-11-vacceoyl-[acyl-carrier protein]  (cytosol)

68. enoyl-[acyl-carrier-protein] reductase (NADH) (n-C18:1), EC 1.3.1.9
   H+ + NADH + trans-3-cis-11-vacceoyl-[acyl-carrier protein] <-> NAD + Octadecenoyl-ACP  (cytosol)
   Genes: NZ_CP042582_1_4193535_4194311 or NZ_CP042582_1_972884_972138

69. fatty-acid-CoA ligase (decanoate transport via vectoral Co-A coupling), EC 6.2.1.3
   ATP [cytosol] + CoA [cytosol] + H+ [extracellular space] + Decanoate [extracellular space] -> PPi [cytosol] + 2 H+ [cytosol] + AMP [cytosol] + Decanoyl-CoA [cytosol]
   Genes: NZ_CP042582_1_3287269_3285674

70. fatty-acid-CoA ligase (dodecanoate transport via vectoral Co-A coupling), EC 6.2.1.3
   ATP [cytosol] + CoA [cytosol] + H+ [extracellular space] + ddca [extracellular space] -> PPi [cytosol] + 2 H+ [cytosol] + AMP [cytosol] + Lauroyl-CoA [cytosol]
   Genes: NZ_CP042582_1_3287269_3285674

71. fatty-acid-CoA ligase (tetradecanoate transport via vectoral Co-A coupling), EC 6.2.1.3
   ATP [cytosol] + CoA [cytosol] + H+ [extracellular space] + Myristic acid [extracellular space] -> PPi [cytosol] + 2 H+ [cytosol] + AMP [cytosol] + Myristoyl-CoA [cytosol]
   Genes: NZ_CP042582_1_3287269_3285674

72. fatty-acid-CoA ligase (tetradecenoate transport via vectoral Co-A coupling), EC 6.2.1.3
   ATP [cytosol] + CoA [cytosol] + H+ [extracellular space] + tetradecenoate [extracellular space] -> PPi [cytosol] + H+ [cytosol] + AMP [cytosol] + Tetradecenoyl-CoA [cytosol]
   Genes: NZ_CP042582_1_3287269_3285674

73. fatty-acid-CoA ligase (hexadecanoate transport via vectoral Co-A coupling), EC 6.2.1.3
   ATP [cytosol] + CoA [cytosol] + H+ [extracellular space] + Palmitate [extracellular space] -> PPi [cytosol] + 2 H+ [cytosol] + AMP [cytosol] + Palmitoyl-CoA [cytosol]
   Genes: NZ_CP042582_1_3287269_3285674

74. fatty-acid-CoA ligase (hexadecenoate transport via vectoral Co-A coupling), EC 6.2.1.3
   ATP [cytosol] + CoA [cytosol] + H+ [extracellular space] + hexadecenoate [extracellular space] -> PPi [cytosol] + H+ [cytosol] + AMP [cytosol] + Hexadecenoyl-CoA [cytosol]
   Genes: NZ_CP042582_1_3287269_3285674

75. fatty-acid-CoA ligase (octadecanoate transport via vectoral Co-A coupling), EC 6.2.1.3
   ATP [cytosol] + CoA [cytosol] + H+ [extracellular space] + ocdca [extracellular space] -> PPi [cytosol] + 2 H+ [cytosol] + AMP [cytosol] + strcoa [cytosol]
   Genes: NZ_CP042582_1_3287269_3285674

76. fatty-acid-CoA ligase (octadecenoate transport via vectoral Co-A coupling), EC 6.2.1.3
   ATP [cytosol] + CoA [cytosol] + H+ [extracellular space] + octadecenoate [extracellular space] -> PPi [cytosol] + H+ [cytosol] + AMP [cytosol] + Octadecenoyl-CoA [cytosol]
   Genes: NZ_CP042582_1_3287269_3285674

77. fatty-acid-CoA ligase (hexanoate transport via vectoral Co-A coupling), EC 6.2.1.3
   ATP [cytosol] + CoA [cytosol] + H+ [extracellular space] + Hexanoate [extracellular space] -> PPi [cytosol] + 2 H+ [cytosol] + AMP [cytosol] + Hexanoyl-CoA [cytosol]
   Genes: NZ_CP042582_1_3287269_3285674

78. fatty-acid-CoA ligase (octanoate transport via vectoral Co-A coupling), EC 6.2.1.3
   ATP [cytosol] + CoA [cytosol] + H+ [extracellular space] + octanoate [extracellular space] -> PPi [cytosol] + 2 H+ [cytosol] + AMP [cytosol] + Octanoyl-CoA [cytosol]
   Genes: NZ_CP042582_1_3287269_3285674

79. fatty-acid--CoA ligase (octadecynoate), EC 6.2.1.3
   ATP + CoA + octadecynoate -> PPi + AMP + Octadecynoyl-CoA  (cytosol)
   Genes: NZ_CP042582_1_3287269_3285674

80. fatty-acyl-ACP hydrolase, EC 3.1.2.14
   H2O + Octadecanoyl-ACP -> H+ + ACP + ocdca  (cytosol)

81. fatty-acid--CoA ligase (Iso-C16:1), EC 6.2.1.3
   ATP + CoA + Fatty acid (Iso-C16:1) <-> PPi + H+ + AMP + Iso-C16:1 CoA  (cytosol)
   Genes: NZ_CP042582_1_3287269_3285674

82. fatty-acid--CoA ligase (anteiso-C17:1), EC 6.2.1.3
   ATP + CoA + Fatty acid (Anteiso-C17:1) <-> PPi + H+ + AMP + Anteiso-C17:1 CoA  (cytosol)
   Genes: NZ_CP042582_1_3287269_3285674

83. fatty-acid--CoA ligase (Iso-C17:1), EC 6.2.1.3
   ATP + CoA + Fatty acid (Iso-C17:1) <-> PPi + H+ + AMP + Iso-C17:1 CoA  (cytosol)
   Genes: NZ_CP042582_1_3287269_3285674

84. fatty-acid--CoA ligase (Iso-C14:0), EC 6.2.1.3
   ATP + CoA + fa1 -> PPi + AMP + Iso-C14:0 CoA  (cytosol)
   Genes: NZ_CP042582_1_3287269_3285674

85. fatty-acid--CoA ligase (anteiso-C15:0), EC 6.2.1.3
   ATP + CoA + fa4 -> PPi + AMP + Anteiso-C15:0 CoA  (cytosol)
   Genes: NZ_CP042582_1_3287269_3285674

86. fatty-acid--CoA ligase (Iso-C15:0), EC 6.2.1.3
   ATP + CoA + fa3 -> PPi + AMP + Iso-C15:0 CoA  (cytosol)
   Genes: NZ_CP042582_1_3287269_3285674

87. fatty-acid--CoA ligase (Iso-C16:0), EC 6.2.1.3
   ATP + CoA + fa6 -> PPi + AMP + Iso-C16:0 CoA  (cytosol)
   Genes: NZ_CP042582_1_3287269_3285674

88. fatty-acid--CoA ligase (Iso-C17:0), EC 6.2.1.3
   ATP + CoA + fa11 -> PPi + AMP + Iso-C17:0 CoA  (cytosol)
   Genes: NZ_CP042582_1_3287269_3285674

89. acyl coa transferase (c18:1(c9)), EC 6.2.1.3
   ATP + CoA + Oleate -> PPi + H+ + AMP + cis-octadec-9-enoyl-coa  (cytosol)
   Genes: NZ_CP042582_1_3287269_3285674
   MetaNetX MNXR122919

90. b-ketoacyl synthetase (Iso-C14:0), EC 2.3.1.179, 2.3.1.41
   12 H+ + 8 NADPH + 4 Malonyl-acyl-carrierprotein- + Iso-C6:0 ACP -> 4 H2O + 4 CO2 + 8 NADP + 4 ACP + Iso-C14:0 ACP  (cytosol)
   Genes: NZ_CP042582_1_1431683_1432903 or NZ_CP042582_1_1912741_1911539 or NZ_CP042582_1_3325721_3324504 or NZ_CP042582_1_3498466_3497210

91. b-ketoacyl synthetase (Iso-C15:0), EC 2.3.1.179, 2.3.1.41
   12 H+ + 8 NADPH + 4 Malonyl-acyl-carrierprotein- + Iso-C7:0 ACP -> 4 H2O + 4 CO2 + 8 NADP + 4 ACP + iso-C15:0 ACP  (cytosol)
   Genes: NZ_CP042582_1_1431683_1432903 or NZ_CP042582_1_1912741_1911539 or NZ_CP042582_1_3325721_3324504 or NZ_CP042582_1_3498466_3497210

92. b-ketoacyl synthetase (C15:0), EC 2.3.1.179, 2.3.1.41
   15 H+ + 10 NADPH + 5 Malonyl-acyl-carrierprotein- + Fatty Acid (n-C5:0 ACP) -> 5 H2O + 5 CO2 + 10 NADP + 5 ACP + pentadecanoyl-ACP (n-C15:0ACP)  (cytosol)
   Genes: NZ_CP042582_1_1431683_1432903 or NZ_CP042582_1_1912741_1911539 or NZ_CP042582_1_3325721_3324504 or NZ_CP042582_1_3498466_3497210

93. b-ketoacyl synthetase (Iso-C16:0), EC 2.3.1.179, 2.3.1.41
   15 H+ + 10 NADPH + 5 Malonyl-acyl-carrierprotein- + Iso-C6:0 ACP -> 5 H2O + 5 CO2 + 10 NADP + 5 ACP + Iso-C16:0 ACP  (cytosol)
   Genes: NZ_CP042582_1_1431683_1432903 or NZ_CP042582_1_1912741_1911539 or NZ_CP042582_1_3325721_3324504 or NZ_CP042582_1_3498466_3497210

94. b-ketoacyl synthetase (C17:0), EC 2.3.1.179, 2.3.1.41
   18 H+ + 12 NADPH + 6 Malonyl-acyl-carrierprotein- + Fatty Acid (n-C5:0 ACP) -> 6 H2O + 6 CO2 + 12 NADP + 6 ACP + heptadecanoyl-ACP (n-C17:0ACP)  (cytosol)
   Genes: NZ_CP042582_1_1431683_1432903 or NZ_CP042582_1_1912741_1911539 or NZ_CP042582_1_3325721_3324504 or NZ_CP042582_1_3498466_3497210

95. MALONYL-ACPDECARBOX-RXN, EC 2.3.1.179, 2.3.1.41
   H+ + Malonyl-acyl-carrierprotein- -> CO2 + Acetyl-ACP  (cytosol)
   Genes: NZ_CP042582_1_1431683_1432903 or NZ_CP042582_1_1912741_1911539 or NZ_CP042582_1_3325721_3324504 or NZ_CP042582_1_3498466_3497210

96. Acyl-[acyl-carrier-protein]:malonyl-[acyl-carrier-protein] C-acyltransferase (decarboxylating), EC 2.3.1.179, 2.3.1.41
   H+ + Malonyl-acyl-carrierprotein- + Acetyl-ACP -> CO2 + Acetoacetyl-ACP + ACP  (cytosol)
   Genes: NZ_CP042582_1_1431683_1432903 or NZ_CP042582_1_1697096_1695576 or NZ_CP042582_1_1912741_1911539 or NZ_CP042582_1_1995473_1993839 or NZ_CP042582_1_2421667_2423262 or NZ_CP042582_1_289610_288066 or NZ_CP042582_1_3019365_3018400 or NZ_CP042582_1_3287269_3285674 or NZ_CP042582_1_3325721_3324504 or NZ_CP042582_1_3498466_3497210 or NZ_CP042582_1_4995552_4996958 or NZ_CP042582_1_5306979_5308640 or NZ_CP042582_1_5761636_5760167
   KEGG R04355; MetaNetX MNXR100912